Glycerophospholipid metabolism in Candidatus Omnitrophus magneticus

Class: Membrane lipid metabolism. Proteins placed by automatic annotation (unreviewed entries).

Member: glycerol-3-phosphate dehydrogenase [NAD(P)(+)] (EC 1.1.1.94); glycerol-3-phosphate dehydrogenase (NAD(+)) (EC 1.1.1.8). Genes: gpsA (OMAG_002156, A0A0F0CPN4)
  sn-glycerol 3-phosphate + NAD(+) = dihydroxyacetone phosphate + NADH + H(+) [RHEA:11092]
  sn-glycerol 3-phosphate + NADP(+) = dihydroxyacetone phosphate + NADPH + H(+) [RHEA:11096]
